Base excision repair - Runella sp. SP2
KEGG pathway rup03410
Organism: Runella sp. SP2 (Prokaryotes > Bacteria > Bacteroidota > Runella)
Genes are placed on KEGG's reference pathway by orthology. The organism may not use every step.
Class: Genetic Information Processing > Replication and repair

Base excision repair (BER) is the predominant DNA damage repair pathway for the processing of small base lesions, derived from oxidation and alkylation damages. BER is normally defined as DNA repair initiated by lesion-specific DNA glycosylases and completed by either of the two sub-pathways: short-patch BER where only one nucleotide is replaced and long-patch BER where 2-13 nucleotides are replaced. Each sub-pathway of BER relies on the formation of protein complexes that assemble at the site of the DNA lesion and facilitate repair in a coordinated fashion. This process of complex formation appears to provide an increase in specificity and efficiency to the BER pathway, thereby facilitating the maintenance of genome integrity by preventing the accumulation of highly toxic repair intermediates.

## Genes
- nth (DTQ70_24300): endonuclease III [K10773; EC 3.2.2.-, 4.2.99.18]
- DTQ70_02120: uracil-DNA glycosylase [K03648; EC 3.2.2.27]
- mutY (DTQ70_09410): A/G-specific adenine glycosylase [K03575; EC 3.2.2.31]
- DTQ70_15920: DNA-3-methyladenine glycosylase [K03652; EC 3.2.2.21]
- DTQ70_25995: DNA-formamidopyrimidine glycosylase [K10563; EC 3.2.2.23, 4.2.99.18]
- DTQ70_02920: DNA-3-methyladenine glycosylase 2 family protein [K01247; EC 3.2.2.21]
- xth (DTQ70_18090): exodeoxyribonuclease III [K01142; EC 3.1.11.2]
- DTQ70_21280: DNA polymerase I [K02335; EC 2.7.7.7]
- recJ (DTQ70_02975): single-stranded-DNA-specific exonuclease RecJ [K07462; EC 3.1.-.-]
- DTQ70_04680: NAD-dependent DNA ligase LigA [K01972; EC 6.5.1.2]
